Organism: Octopus sinensis. Proteins placed by automatic annotation (unreviewed entries).

Other members. Genes: LOC115211800 (A0A6P7SD85)

Pathway: sulfur metabolism (energy metabolism) in Octopus sinensis.
